Transport, Outer Membrane Porin in Halomonas ilicicola DSM 19980
Subsystem of EMBL GEMs Halomonas ilicicola DSM 19980, a genome-scale metabolic model of Halomonas ilicicola DSM 19980. It holds 160 reactions and 5 genes.
The model file names no subsystems; reactions are grouped by the subsystem or pathway that their identifiers have in BiGG, VMH, KEGG or MetaCyc, so a group may be only a fragment of its pathway.

- 3 Hydroxyphenylacetic acid [extracellular space] <-> 3 Hydroxyphenylacetic acid [periplasm]. 3 hydroxyphenylacetic acid transport via diffusion extracellular to periplasm, encoded by WP_072818825.1 or WP_072818855.1.
- L-alanine-D-glutamate-meso-2,6-diaminoheptanedioate [extracellular space] <-> L-alanine-D-glutamate-meso-2,6-diaminoheptanedioate [periplasm]. LalaDgluMdap (tripeptide) transport via diffusion (extracellular to periplasm), encoded by WP_072818825.1.
- 4-Hydroxyphenylacetaldehyde [extracellular space] <-> 4-Hydroxyphenylacetaldehyde [periplasm]. 4-hydroxyphenylacetaldehyde transport via diffusion (extracellular to periplasm), encoded by WP_072818825.1.
- L-alanine-D-glutamate-meso-2,6-diaminoheptanedioate-D-alanine [extracellular space] <-> L-alanine-D-glutamate-meso-2,6-diaminoheptanedioate-D-alanine [periplasm]. LalaDgluMdapDala (pentapeptide) transport via diffusion (extracellular to periplasm), encoded by WP_072818825.1.
- 5-Dehydro-D-gluconate [extracellular space] <-> 5-Dehydro-D-gluconate [periplasm]. 5-Dehydro-D-gluconate transport via diffusion (extracellular to periplasm), encoded by WP_072818825.1.
- 4-Aminobutanoate [extracellular space] <-> 4-Aminobutanoate [periplasm]. 4-aminobutyrate transport via diffusion (extracellular to periplasm), encoded by WP_072818825.1.
- Acetoacetate [extracellular space] <-> Acetoacetate [periplasm]. Acetoacetate transport via diffusion (extracellular to periplasm), encoded by WP_072818825.1.
- Acetaldehyde [extracellular space] <-> Acetaldehyde [periplasm]. Acetaldehyde transport via diffusion (extracellular to periplasm), encoded by WP_072818825.1.
- O-Acetyl-L-serine [extracellular space] <-> O-Acetyl-L-serine [periplasm]. O-Acetyl-L-serine transport via diffusion (extracellular to periplasm), encoded by WP_072818825.1.
- Acetate [extracellular space] <-> Acetate [periplasm]. Acetate transport via diffusion (extracellular to periplasm), encoded by WP_072818825.1 or WP_072820276.1 or WP_072821082.1.
- Adenine [extracellular space] <-> Adenine [periplasm]. Adenine transport via diffusion (extracellular to periplasm), encoded by WP_072818825.1.
- Agmatine [extracellular space] <-> Agmatine [periplasm]. Agmatine transport via diffusion (extracellular to periplasm), encoded by WP_072818825.1.
- D-Alanyl-D-alanine [extracellular space] <-> D-Alanyl-D-alanine [periplasm]. D-alanyl-D-alanine (DalaDala) transport via diffusion (extracellular to periplasm), encoded by WP_072818825.1.
- L-Alanine [extracellular space] <-> L-Alanine [periplasm]. L-alanine transport via diffusion (extracellular to periplasm), encoded by WP_072818825.1.
- N-Acetyl-D-glucosamine(anhydrous)N-Acetylmuramic acid [extracellular space] <-> N-Acetyl-D-glucosamine(anhydrous)N-Acetylmuramic acid [periplasm]. GlcNAc-anhMurNAc transport via diffusion (extracellular to periplasm), encoded by WP_072818825.1.
- L-Arabinose [extracellular space] <-> L-Arabinose [periplasm]. L-arabinose transport via diffusion (extracellular to periplasm), encoded by WP_072818825.1.
- L-Arginine [extracellular space] <-> L-Arginine [periplasm]. L-arginine transport via diffusion (extracellular to periplasm), encoded by WP_072818825.1.
- L-Asparagine [extracellular space] <-> L-Asparagine [periplasm]. L-asparagine transport via diffusion (extracellular to periplasm), encoded by WP_072818825.1.
- Arsenite [extracellular space] <-> Arsenite [periplasm]. Arsenite transport via diffusion (extracellular to periplasm), encoded by WP_072818825.1.
- L-Aspartate [extracellular space] <-> L-Aspartate [periplasm]. L-aspartate transport via diffusion (extracellular to periplasm), encoded by WP_072818825.1.
- Butyrate (n-C4:0) [extracellular space] <-> Butyrate (n-C4:0) [periplasm]. Butyrate transport via diffusion (extracellular to periplasm), encoded by WP_072818825.1 or WP_072820276.1 or WP_072821082.1.
- Calcium [extracellular space] <-> Calcium [periplasm]. Calcium (Ca+2) transport via diffusion (extracellular to periplasm) (EC 3.6.3.8), encoded by WP_072818825.1 or WP_072820276.1 or WP_072821082.1.
- Cadmium [extracellular space] <-> Cadmium [periplasm]. Cadmium (Cd+2) transport via diffusion (extracellular to periplasm), encoded by WP_072818825.1 or WP_072820276.1 or WP_072821082.1.
- Cys-Gly [extracellular space] <-> Cys-Gly [periplasm]. L-Cysteinylglycine transport via diffusion (extracellular to periplasm), encoded by WP_072818825.1.
- Choline [extracellular space] <-> Choline [periplasm]. Choline transport via diffusion (extracellular to periplasm), encoded by WP_072818825.1.
- N,N'-diacetylchitobiose [extracellular space] <-> N,N'-diacetylchitobiose [periplasm]. Chitobiose transport via diffusion (extracellular to periplasm), encoded by WP_072818825.1.
- Cellobiose [extracellular space] <-> Cellobiose [periplasm]. Cellobiose transport transport via diffusion extracellular to periplasm, encoded by WP_072818825.1 or WP_072818855.1.
- Cellobiose [periplasm] -> Cellobiose [cytosol]. Cellobiose transport via permease, no gene assigned.
- Chloride [extracellular space] <-> Chloride [periplasm]. Chloride (Cl-1) transport via diffusion (extracellular to periplasm), encoded by WP_072818825.1 or WP_072820276.1 or WP_072821082.1.
- Chloramphenicol [extracellular space] <-> Chloramphenicol [periplasm]. Chloramphenicol transport via diffusion (extracellular to periplasm), encoded by WP_072818825.1.
- CO2 [extracellular space] <-> CO2 [periplasm]. CO2 transport via diffusion (extracellular to periplasm), encoded by WP_072818825.1 or WP_072820276.1 or WP_072821082.1.
- Co2+ [extracellular space] <-> Co2+ [periplasm]. Cobalt (Co+2) transport via diffusion (extracellular to periplasm), encoded by WP_072818825.1 or WP_072820276.1 or WP_072821082.1.
- L-Carnitine [extracellular space] <-> L-Carnitine [periplasm]. L-carnitine transport via diffusion (extracellular to periplasm), encoded by WP_072818825.1.
- Cu2+ [extracellular space] <-> Cu2+ [periplasm]. Copper (Cu+2) transport via diffusion (extracellular to periplasm), encoded by WP_072818825.1 or WP_072820276.1 or WP_072821082.1.
- Cu+ [extracellular space] <-> Cu+ [periplasm]. Copper (Cu+1) transport via diffusion (extracellular to periplasm), encoded by WP_072818825.1 or WP_072820276.1 or WP_072821082.1.
- Cyanate [extracellular space] <-> Cyanate [periplasm]. Cyanate transport via diffusion (extracellular to periplasm), encoded by WP_072818825.1.
- D-Cysteine [extracellular space] <-> D-Cysteine [periplasm]. D-cysteine transport via diffusion (extracellular to periplasm), encoded by WP_072818825.1.
- L-Cysteine [extracellular space] <-> L-Cysteine [periplasm]. L-cysteine transport via diffusion (extracellular to periplasm), encoded by WP_072818825.1.
- Cytidine [extracellular space] <-> Cytidine [periplasm]. Cytidine transport via diffusion (extracellular to periplasm), encoded by WP_072818825.1.
- D-Alanine [extracellular space] <-> D-Alanine [periplasm]. D-Alanine transport via diffusion (extracellular to periplasm), encoded by WP_072818825.1.
- D Arabinose [extracellular space] <-> D Arabinose [periplasm]. D-arabinose transport via diffusion (extracellular to periplasm), encoded by WP_072818825.1 or WP_072818855.1.
- Decanoate (n-C10:0) [extracellular space] <-> Decanoate (n-C10:0) [periplasm]. Decanoate transport via diffusion (extracellular to periplasm), encoded by WP_072818825.1.
- Dihydroxyacetone [extracellular space] <-> Dihydroxyacetone [periplasm]. Dihydroxyacetone transport via diffusion (extracellular to periplasm), encoded by WP_072818825.1.
- D-Lactate [extracellular space] <-> D-Lactate [periplasm]. D-lactate transport via diffusion (extracellular to periplasm), encoded by WP_072818825.1.
- Dimethyl sulfoxide [extracellular space] <-> Dimethyl sulfoxide [periplasm]. Dimethyl sulfoxide transport via diffusion (extracellular to periplasm), encoded by WP_072818825.1.
- Dimethyl sulfide [extracellular space] <-> Dimethyl sulfide [periplasm]. Dimethyl sulfide transport via diffusion (extracellular to periplasm), encoded by WP_072818825.1.
- Doxorubicin [extracellular space] <-> Doxorubicin [periplasm]. Doxorubicin transport via diffusion (extracellular to periplasm), encoded by WP_072818825.1.
- Ethanol [extracellular space] <-> Ethanol [periplasm]. Ethanol transport via diffusion (extracellular to periplasm), encoded by WP_072818825.1 or WP_072820276.1 or WP_072821082.1.
- Formaldehyde [extracellular space] <-> Formaldehyde [periplasm]. Formaldehyde transport via diffusion (extracellular to periplasm), encoded by WP_072818825.1.
- Fe2+ [extracellular space] <-> Fe2+ [periplasm]. Iron (II) transport via diffusion (extracellular to periplasm), encoded by WP_072818825.1 or WP_072820276.1 or WP_072821082.1.
- Fe3+ [extracellular space] <-> Fe3+ [periplasm]. Iron (III) transport via diffusion (extracellular to periplasm), encoded by WP_072818825.1 or WP_072820276.1 or WP_072821082.1.
- Formate [extracellular space] <-> Formate [periplasm]. Formate transport via diffusion (extracellular to periplasm), encoded by WP_072818825.1 or WP_072820276.1 or WP_072821082.1.
- D-Fructose [extracellular space] <-> D-Fructose [periplasm]. D-fructose transport via diffusion (extracellular to periplasm), encoded by WP_072818825.1.
- D-Fructuronate [extracellular space] <-> D-Fructuronate [periplasm]. D-fructuronate transport via diffusion (extracellular), encoded by WP_072818825.1.
- Fumarate [extracellular space] <-> Fumarate [periplasm]. Fumarate transport via diffusion (extracellular to periplasm), encoded by WP_072818825.1.
- Fusidic acid [extracellular space] <-> Fusidic acid [periplasm]. Fusidic acid transport via diffusion (extracellular to periplasm), encoded by WP_072818825.1.
- Sn-Glycero-3-phosphocholine [extracellular space] <-> Sn-Glycero-3-phosphocholine [periplasm]. Glycero-3-phosphocholine transport via diffusion (extracellular to periplasm), encoded by WP_072818825.1.
- Sn-Glycero-3-phosphoethanolamine [extracellular space] <-> Sn-Glycero-3-phosphoethanolamine [periplasm]. Glycero-3-phosphoethanolamine transport via diffusion (extracellular to periplasm), encoded by WP_072818825.1.
- Glycerophosphoglycerol [extracellular space] <-> Glycerophosphoglycerol [periplasm]. Glycerophoglycerol transport via diffusion (extracellular to periplasm), encoded by WP_072818825.1.
- Sn-Glycero-3-phospho-1-inositol [extracellular space] <-> Sn-Glycero-3-phospho-1-inositol [periplasm]. Glycero-3-phospho-1-inositol transport via diffusion (extracellular to periplasm), encoded by WP_072818825.1.
- Glycerophosphoserine [extracellular space] <-> Glycerophosphoserine [periplasm]. Glycerophosphserine transport via diffusion (extracellular to periplasm), encoded by WP_072818825.1.
- Beta D-Galactose [extracellular space] <-> Beta D-Galactose [periplasm]. Beta D-galactose transport via diffusion (extracellular to periplasm), encoded by WP_072818825.1.
- D-Galactonate [extracellular space] <-> D-Galactonate [periplasm]. D-galactonate transport via diffusion (extracellular to periplasm), encoded by WP_072818825.1.
- D-Galactarate [extracellular space] <-> D-Galactarate [periplasm]. D-galactarte transport via diffusion (extracellular to periplasm), encoded by WP_072818825.1.
- D-Galactose [extracellular space] <-> D-Galactose [periplasm]. D-galactose transport via diffusion (extracellular to periplasm), encoded by WP_072818825.1.
- D-Galacturonate [extracellular space] <-> D-Galacturonate [periplasm]. D-galacturonate transport via diffusion (extracellular to periplasm), encoded by WP_072818825.1 or WP_072820276.1 or WP_072821082.1.
- D-Gluconate [extracellular space] <-> D-Gluconate [periplasm]. D-gluconate transport via diffusion (extracellular to periplasm), encoded by WP_072818825.1.
- D-Glucose [extracellular space] <-> D-Glucose [periplasm]. Glucose transport via diffusion (extracellular to periplasm), encoded by WP_072818825.1.
- D-Glucuronate [extracellular space] <-> D-Glucuronate [periplasm]. D-glucuronat transport via diffusion (extracellular to periplasm), encoded by WP_072818825.1 or WP_072820276.1 or WP_072821082.1.
- L-Glutamine [extracellular space] <-> L-Glutamine [periplasm]. L-glutamine transport via diffusion (extracellular to periplasm), encoded by WP_072818825.1.
- L-Glutamate [extracellular space] <-> L-Glutamate [periplasm]. L-glutamate transport via diffusion (extracellular to periplasm), encoded by WP_072818825.1.
- Glycine betaine [extracellular space] <-> Glycine betaine [periplasm]. Glycine betaine transport via diffusion (extracellular to periplasm), encoded by WP_072818825.1.
- Glycerol 2-phosphate [extracellular space] <-> Glycerol 2-phosphate [periplasm]. Glycerol-2-phosphate transport via diffusion (extracellular to periplasm), encoded by WP_072818825.1.
- Glycerol 3-phosphate [extracellular space] <-> Glycerol 3-phosphate [periplasm]. Glycerol-3-phosphate transport via diffusion (extracellular to periplasm), encoded by WP_072818825.1.
- Glycolate [extracellular space] <-> Glycolate [periplasm]. Glycolate transport via diffusion (extracellular to periplasm), encoded by WP_072818825.1.
- Glycerol [extracellular space] <-> Glycerol [periplasm]. Glycerol transport via diffusion (extracellular to periplasm), encoded by WP_072818825.1 or WP_072820276.1 or WP_072821082.1.
- Glycine [extracellular space] <-> Glycine [periplasm]. Glycine transport via diffusion (extracellular to periplasm), encoded by WP_072818825.1.
- Reduced glutathione [extracellular space] <-> Reduced glutathione [periplasm]. Glutathione transport via diffusion (extracellular to periplasm), encoded by WP_072818825.1.
- Hydrogen peroxide [extracellular space] <-> Hydrogen peroxide [periplasm]. Hydrogen peroxide transport via diffusion (external), encoded by WP_072818825.1.
- H2O [extracellular space] <-> H2O [periplasm]. H2O transport via diffusion (extracellular to periplasm), encoded by WP_072818825.1 or WP_072820276.1 or WP_072821082.1 or WP_072821195.1 (can also be spontaneous).
- Hydrogen sulfide [extracellular space] <-> Hydrogen sulfide [periplasm]. H2s transport via diffusion (extracellular to periplasm), encoded by WP_072818825.1.
- H2 [extracellular space] <-> H2 [periplasm]. Hydrogen transport via diffusion (extracellular to periplasm), encoded by WP_072818825.1 or WP_072820276.1 or WP_072821082.1.
- 3-hydroxycinnamic acid [extracellular space] <-> 3-hydroxycinnamic acid [periplasm]. 3-hydroxycinnamic acid transport via diffusion (extracellular to periplasm), encoded by WP_072818825.1.
- Hg2+ [extracellular space] <-> Hg2+ [periplasm]. Mercury (Hg+2) transport via diffusion (extracellular to periplasm), encoded by WP_072818825.1.
- L-Histidine [extracellular space] <-> L-Histidine [periplasm]. L-histidine transport via diffusion (extracellular to periplasm), encoded by WP_072818825.1.
- L-Homoserine [extracellular space] <-> L-Homoserine [periplasm]. L-homoserine transport via diffusion (extracellular to periplasm), encoded by WP_072818825.1.
- 3-(3-hydroxy-phenyl)propionate [extracellular space] <-> 3-(3-hydroxy-phenyl)propionate [periplasm]. 3-(3-hydroxyphenyl)propionate transport via diffusion (extracellular to periplasm), encoded by WP_072818825.1.
- H+ [extracellular space] <-> H+ [periplasm]. Proton transport via diffusion (extracellular to periplasm), encoded by WP_072818825.1 or WP_072820276.1 or WP_072821082.1.
- Hexanoate (n-C6:0) [extracellular space] <-> Hexanoate (n-C6:0) [periplasm]. Hexanoate transport via diffusion (extracellular to periplasm), encoded by WP_072818825.1.
- Hypoxanthine [extracellular space] <-> Hypoxanthine [periplasm]. Hypoxanthine transport via diffusion (extracellular to periplasm), encoded by WP_072818825.1 or WP_072820276.1 or WP_072821082.1.
- L-Isoleucine [extracellular space] <-> L-Isoleucine [periplasm]. L-isoleucine transport via diffusion (extracellular to periplasm), encoded by WP_072818825.1 or WP_072820276.1 or WP_072821082.1.
- Indole [extracellular space] <-> Indole [periplasm]. Indole transport via diffusion (extracellular to periplasm), encoded by WP_072818825.1.
- Myo-Inositol [extracellular space] <-> Myo-Inositol [periplasm]. Inositol transport via diffusion (extracellular to periplasm), encoded by WP_072818825.1.
- Potassium [extracellular space] <-> Potassium [periplasm]. Potassium transport via diffusion (extracellular to periplasm), encoded by WP_072818825.1 or WP_072820276.1 or WP_072821082.1.
- L-alanine-L-glutamate [extracellular space] <-> L-alanine-L-glutamate [periplasm]. L-alanyl-L-glutamate transport via diffusion (extracellular to periplasm), encoded by WP_072818825.1.
- Lactose [extracellular space] <-> Lactose [periplasm]. Lactose transport via diffusion (extracellular to periplasm), encoded by WP_072818825.1.
- L-Leucine [extracellular space] <-> L-Leucine [periplasm]. L-leucine transport via diffusion (extracellular to periplasm), encoded by WP_072818825.1 or WP_072820276.1 or WP_072821082.1.
- L-Lactate [extracellular space] <-> L-Lactate [periplasm]. L-lactate transport via diffusion (extracellular to periplasm), encoded by WP_072818825.1.
- L-Lysine [extracellular space] <-> L-Lysine [periplasm]. L-lysine transport via diffusion (extracellular to periplasm), encoded by WP_072818825.1 or WP_072820276.1 or WP_072821082.1.
- D-Malate [extracellular space] <-> D-Malate [periplasm]. D-Malate transport via diffusion (extracellular to periplasm), encoded by WP_072818825.1.
- L-Malate [extracellular space] <-> L-Malate [periplasm]. Malate transport via diffusion (extracellular to periplasm), encoded by WP_072818825.1.
- Melibiose [extracellular space] <-> Melibiose [periplasm]. Melibiose transport via diffusion (extracellular to periplasm), encoded by WP_072818825.1.
- Methanol [extracellular space] <-> Methanol [periplasm]. Methanol transport via diffusion (extracellular to periplasm), encoded by WP_072818825.1 or WP_072820276.1 or WP_072821082.1.
- L-Methionine [extracellular space] <-> L-Methionine [periplasm]. L-methionine transport via diffusion (extracellular to periplasm), encoded by WP_072818825.1.
- Magnesium [extracellular space] <-> Magnesium [periplasm]. Magnesium (Mg+2) transport via diffusion (extracellular to periplasm), encoded by WP_072818825.1 or WP_072820276.1 or WP_072821082.1.
- Minocycline [extracellular space] <-> Minocycline [periplasm]. Minocycline transport via diffusion (extracellular to periplasm), encoded by WP_072818825.1.
- Mn2+ [extracellular space] <-> Mn2+ [periplasm]. Manganese (Mn+2) transport via diffusion (extracellular to periplasm), encoded by WP_072818825.1 or WP_072820276.1 or WP_072821082.1.
- Molybdate [extracellular space] <-> Molybdate [periplasm]. Molybdate transport via diffusion (extracellular to periplasm), encoded by WP_072818825.1 or WP_072820276.1 or WP_072821082.1.
- Nitrous oxide [extracellular space] <-> Nitrous oxide [periplasm]. Nitrious oxide transport via diffusion (extracellular to periplasm), encoded by WP_072818825.1.
- Nicotinate [extracellular space] <-> Nicotinate [periplasm]. Nicotinic acid transport via diffusion (extracellular to periplasm), encoded by WP_072818825.1.
- Sodium [extracellular space] <-> Sodium [periplasm]. Sodium transport via diffusion (extracellular to periplasm), encoded by WP_072818825.1 or WP_072820276.1 or WP_072821082.1.
- Ammonium [extracellular space] <-> Ammonium [periplasm]. Ammonia transport via diffusion (extracellular to periplasm), encoded by WP_072818825.1 or WP_072820276.1 or WP_072821082.1 (can also be spontaneous).
- Nickel [extracellular space] <-> Nickel [periplasm]. Nickel transport via diffusion (extracellular to periplasm), encoded by WP_072818825.1 or WP_072820276.1 or WP_072821082.1.
- NMN [extracellular space] <-> NMN [periplasm]. NMN transport via diffusion (extracellular to periplasm), encoded by WP_072818825.1.
- Nitrite [extracellular space] <-> Nitrite [periplasm]. Nitrite transport via diffusion (extracellular to periplasm), encoded by WP_072818825.1 or WP_072820276.1 or WP_072821082.1.
- Nitrate [extracellular space] <-> Nitrate [periplasm]. Nitrate transport via diffusion (extracellular to periplasm), encoded by WP_072818825.1 or WP_072820276.1 or WP_072821082.1.
- Nitric oxide [extracellular space] <-> Nitric oxide [periplasm]. Nitric oxide transport via diffusion (extracellular to periplasm), encoded by WP_072818825.1.
- O2 [extracellular space] <-> O2 [periplasm]. Oxygen transport via diffusion (extracellular to periplasm), encoded by WP_072818825.1.
- Octanoate (n-C8:0) [extracellular space] <-> Octanoate (n-C8:0) [periplasm]. Octanoate transport via diffusion (extracellular to periplasm), encoded by WP_072818825.1.
- Ornithine [extracellular space] <-> Ornithine [periplasm]. Ornithine transport via diffusion (extracellular to periplasm), encoded by WP_072818825.1.
- Phenylacetaldehyde [extracellular space] <-> Phenylacetaldehyde [periplasm]. Phenethylacetaldehyde transport via diffusion (extracellular to periplasm), encoded by WP_072818825.1.
- L-Phenylalanine [extracellular space] <-> L-Phenylalanine [periplasm]. L-phenylalanine transport via diffusion (extracellular to periplasm), encoded by WP_072818825.1.
- Phosphate [extracellular space] <-> Phosphate [periplasm]. Phosphate transport via diffusion (extracellular to periplasm), encoded by WP_072818825.1 or WP_072820276.1 or WP_072821082.1.
- (R)-Pantothenate [extracellular space] <-> (R)-Pantothenate [periplasm]. Pantothenate transport via diffusion (extracellular to periplasm), encoded by WP_072818825.1.
- Propanal [extracellular space] <-> Propanal [periplasm]. Propanal transport via diffusion (extracellular to periplasm), encoded by WP_072818825.1.
- Propionate (n-C3:0) [extracellular space] <-> Propionate (n-C3:0) [periplasm]. Propionate transport via diffusion, encoded by WP_072818825.1 or WP_072820276.1 or WP_072821082.1.
- L-Prolinylglycine [extracellular space] <-> L-Prolinylglycine [periplasm]. L-Prolinylglycine transport via diffusion (extracellular to periplasm), encoded by WP_072818825.1.
- L-Proline [extracellular space] <-> L-Proline [periplasm]. L-proline transport via diffusion (extracellular to periplasm), encoded by WP_072818825.1.
- Putrescine [extracellular space] <-> Putrescine [periplasm]. Putrescine transport via diffusion (extracellular to periplasm), encoded by WP_072818825.1.
- Pyridoxamine [extracellular space] <-> Pyridoxamine [periplasm]. Pyridoxamine transport via diffusion (extracellular), encoded by WP_072818825.1.
- Pyridoxine [extracellular space] <-> Pyridoxine [periplasm]. Pyridoxine transport via diffusion (extracellular), encoded by WP_072818825.1.
- Pyruvate [extracellular space] <-> Pyruvate [periplasm]. Pyruvate transport via diffusion (extracellular to periplasm), encoded by WP_072818825.1 or WP_072820276.1 or WP_072821082.1.
- Quinate [extracellular space] <-> Quinate [periplasm]. Quinate transport via diffusion (extracellular to periplasm), encoded by WP_072818825.1.
- Raffinose [extracellular space] <-> Raffinose [periplasm]. Raffinose transport transport via diffusion extracellular to periplasm, encoded by WP_072818825.1 or WP_072818855.1.
- L-Serine [extracellular space] <-> L-Serine [periplasm]. L-serine transport via diffusion (extracellular to periplasm), encoded by WP_072818825.1.
- Sulfite [extracellular space] <-> Sulfite [periplasm]. Sulfite transport via diffusion (extracellular to periplasm), encoded by WP_072818825.1 or WP_072820276.1 or WP_072821082.1.
- Sulfate [extracellular space] <-> Sulfate [periplasm]. Sulfate transport via diffusion (extracellular to periplasm), encoded by WP_072818825.1 or WP_072820276.1 or WP_072821082.1.
- Spermidine [extracellular space] <-> Spermidine [periplasm]. Spermidine transport via diffusion (extracellular to periplasm), encoded by WP_072818825.1.
- Succinate [extracellular space] <-> Succinate [periplasm]. Succinate transport via diffusion (extracellular to periplasm), encoded by WP_072818825.1.
- Sucrose [extracellular space] <-> Sucrose [periplasm]. Sucrose transport transport via diffusion (extracellular to periplasm), encoded by WP_072818825.1.
- Sucrose [periplasm] -> Sucrose [cytosol]. Sucrose transport via permease, no gene assigned.
- D-tartrate [extracellular space] <-> D-tartrate [periplasm]. D-tartrate transport via diffusion (extracellular to periplasm), encoded by WP_072818825.1.
- Taurine [extracellular space] <-> Taurine [periplasm]. Taurine transport via diffusion (extracellular to periplasm), encoded by WP_072818825.1 or WP_072820276.1 or WP_072821082.1.
- Tetrathionate [extracellular space] <-> Tetrathionate [periplasm]. Tetrathionate transport via diffusion extracellular to periplasm, encoded by WP_072818825.1.
- Thiamin [extracellular space] <-> Thiamin [periplasm]. Thiamine transport via diffusion (extracellular to periplasm), encoded by WP_072818825.1.
- L-Threonine [extracellular space] <-> L-Threonine [periplasm]. L-threonine transport via diffusion (extracellular to periplasm), encoded by WP_072818825.1.
- Trimethylamine N-oxide [extracellular space] <-> Trimethylamine N-oxide [periplasm]. Trimethylamine N-oxide transport via diffusion (extracellular to periplasm), encoded by WP_072818825.1.
- Trimethylamine [extracellular space] <-> Trimethylamine [periplasm]. Trimethylamine transport via diffusion (extracellular to periplasm), encoded by WP_072818825.1.
- Trehalose [extracellular space] <-> Trehalose [periplasm]. Trehalose transport via diffusion (extracellular to periplasm), encoded by WP_072818825.1.
- L-Tryptophan [extracellular space] <-> L-Tryptophan [periplasm]. L-tryptophan transport via diffusion (extracellular to periplasm), encoded by WP_072818825.1.
- Thiosulfate [extracellular space] <-> Thiosulfate [periplasm]. Thiosulfate transport via diffusion (extracellular to periplasm), encoded by WP_072818825.1 or WP_072820276.1 or WP_072821082.1.
- Tetracycline [extracellular space] <-> Tetracycline [periplasm]. Tetracycline transport via diffusion (extracellular to periplasm), encoded by WP_072818825.1.
- Tyramine [extracellular space] <-> Tyramine [periplasm]. Tyramine transport via diffusion (extracellular to periplasm), encoded by WP_072818825.1.
- L-Tyrosine [extracellular space] <-> L-Tyrosine [periplasm]. L-tyrosine transport via diffusion (extracellular to periplasm), encoded by WP_072818825.1.
- Urea [extracellular space] <-> Urea [periplasm]. Urea transport via diffusion (extracellular to periplasm), encoded by WP_072818825.1.
- L-Valine [extracellular space] <-> L-Valine [periplasm]. L-valine transport via diffusion (extracellular to periplasm), encoded by WP_072818825.1 or WP_072820276.1 or WP_072821082.1.
- Xanthine [extracellular space] <-> Xanthine [periplasm]. Xanthine transport via diffusion (extracellular to periplasm), encoded by WP_072818825.1.
- Xanthosine [extracellular space] <-> Xanthosine [periplasm]. Xanthosine transport via diffusion (extracellular to periplasm), encoded by WP_072818825.1.
- D-Xylose [extracellular space] <-> D-Xylose [periplasm]. D-xylose transport via diffusion (extracellular to periplasm), encoded by WP_072818825.1.
- Zinc [extracellular space] <-> Zinc [periplasm]. Zinc (Zn+2) transport via diffusion (extracellular to periplasm), encoded by WP_072818825.1 or WP_072820276.1 or WP_072821082.1.